# Protein homeostasis > protein quality control > Hsp90 chaperone system > Hsp90-co-chaperone (SGT1)

Organism: Zea mays
Source: MapMan bin assignment (MapMan store resource 537)

Genes assigned to this bin (2):
- LOC103636097 (protein SGT1 homolog)
- LOC100282745 (uncharacterized LOC100282745)

Identifier: 19.1.6.3
Parent bin: Protein homeostasis > protein quality control > Hsp90 chaperone system
